Pentose phosphate pathway in Vibrio campbellii ATCC BAA 1116
Subsystem of AGORA2 Vibrio campbellii ATCC BAA 1116, a genome-scale metabolic model of Vibrio campbellii ATCC BAA 1116, version 2.01. It holds 21 reactions and 20 genes.

- ATP + 2-deoxy-D-ribose => 2-deoxy-D-ribose 5-phosphate(2-) + ADP + H+ in the cytosol. Deoxyribokinase (EC 2.7.1.15), encoded by Vibrio_campbellii_ATCC_BAA_1116__.RAST.CDS.4277.
- 2-deoxy-D-ribose 5-phosphate(2-) <=> Acetaldehyde + Glyceraldehyde 3-phosphate in the cytosol. 2-Deoxy-D-ribose-5-phosphate acetaldehyde-lyase (EC 4.1.2.4), encoded by Vibrio_campbellii_ATCC_BAA_1116__.RAST.CDS.2879.
- 2-Dehydro-3-deoxy-D-gluconate 6-phosphate <=> Glyceraldehyde 3-phosphate + Pyruvate in the cytosol. 2-dehydro-3-deoxy-D-gluconate-6-phosphate (EC 4.1.2.14), encoded by (Vibrio_campbellii_ATCC_BAA_1116__.RAST.CDS.4100 or Vibrio_campbellii_ATCC_BAA_1116__.RAST.CDS.4102 or Vibrio_campbellii_ATCC_BAA_1116__.RAST.CDS.2147) and (Vibrio_campbellii_ATCC_BAA_1116__.RAST.CDS.4102 or Vibrio_campbellii_ATCC_BAA_1116__.RAST.CDS.2147 or Vibrio_campbellii_ATCC_BAA_1116__.RAST.CDS.4100).
- Glyceraldehyde 3-phosphate + Sedoheptulose 7-phosphate <=> D-Erythrose 4-phosphate + D-Fructose 6-phosphate in the cytosol. Transaldolase (EC 2.2.1.2), encoded by Vibrio_campbellii_ATCC_BAA_1116__.RAST.CDS.3861 or Vibrio_campbellii_ATCC_BAA_1116__.RAST.CDS.4174.
- Sedoheptulose 1,7-bisphosphate <=> Dihydroxyacetone phosphate + D-Erythrose 4-phosphate in the cytosol. Sedoheptulose 1,7-bisphosphate D-glyceraldehyde-3-phosphate-lyase (EC 4.1.2.13), encoded by Vibrio_campbellii_ATCC_BAA_1116__.RAST.CDS.2705.
- D-Erythrose 4-phosphate + D-xylulose 5-phosphate(2-) <=> D-Fructose 6-phosphate + Glyceraldehyde 3-phosphate in the cytosol. Transketolase (EC 2.2.1.1), encoded by Vibrio_campbellii_ATCC_BAA_1116__.RAST.CDS.4173 or Vibrio_campbellii_ATCC_BAA_1116__.RAST.CDS.2701.
- alpha-D-Ribose 5-phosphate + D-xylulose 5-phosphate(2-) <=> Glyceraldehyde 3-phosphate + Sedoheptulose 7-phosphate in the cytosol. Transketolase (EC 2.2.1.1), encoded by Vibrio_campbellii_ATCC_BAA_1116__.RAST.CDS.4173 or Vibrio_campbellii_ATCC_BAA_1116__.RAST.CDS.2701.
- ATP + Sedoheptulose 7-phosphate => ADP + H+ + Sedoheptulose 1,7-bisphosphate in the cytosol. ATPSedoheptulose 7-phosphate 1-phosphotransferase (EC 2.7.1.11), encoded by Vibrio_campbellii_ATCC_BAA_1116__.RAST.CDS.2444.
- 2-Deoxy-D-ribose 1-phosphate <=> 2-deoxy-D-ribose 5-phosphate(2-) in the cytosol. 2-Deoxy-D-Ribose 1-Phosphate 1, 5-Phosphomutase Ec:5.4.2.7, encoded by Vibrio_campbellii_ATCC_BAA_1116__.RAST.CDS.2881.
- beta-D-glucose 6-phosphate + NADP+ <=> 6-phospho-D-glucono-1,5-lactone + H+ + NADPH in the cytosol. beta-D-Glucose-6-phosphateNADP+ 1-oxoreductase (EC 1.1.1.49), encoded by Vibrio_campbellii_ATCC_BAA_1116__.RAST.CDS.282.
- 6-phospho-D-glucono-1,5-lactone + H2O => 6-Phospho-D-gluconate + H+ in the cytosol. 6-Phosphogluconolactonase (EC 3.1.1.31), encoded by Vibrio_campbellii_ATCC_BAA_1116__.RAST.CDS.283.
- 6-Phospho-D-gluconate => 2-Dehydro-3-deoxy-D-gluconate 6-phosphate + H2O in the cytosol. 6-phosphogluconate dehydratase (EC 4.2.1.12), encoded by Vibrio_campbellii_ATCC_BAA_1116__.RAST.CDS.2150.
- 6-Phospho-D-gluconate + NADP+ => CO2 + NADPH + D-ribulose 5-phosphate(2-) in the cytosol. Phosphogluconate Dehydrogenase (EC 1.1.1.351, 1.1.1.44), encoded by Vibrio_campbellii_ATCC_BAA_1116__.RAST.CDS.284.
- D-ribulose 5-phosphate(2-) <=> D-xylulose 5-phosphate(2-) in the cytosol. Ribulose 5-Phosphate 3-Epimerase (EC 5.1.3.1), encoded by Vibrio_campbellii_ATCC_BAA_1116__.RAST.CDS.2553.
- alpha-D-Ribose 5-phosphate <=> D-ribulose 5-phosphate(2-) in the cytosol. Ribose-5-Phosphate Isomerase (EC 5.3.1.6), encoded by Vibrio_campbellii_ATCC_BAA_1116__.RAST.CDS.2714.
- 6-Phospho-D-gluconate + NAD+ => CO2 + NADH + D-ribulose 5-phosphate(2-) in the cytosol. phosphogluconate dehydrogenase, NAD-dependent, encoded by Vibrio_campbellii_ATCC_BAA_1116__.RAST.CDS.284.
- D-Glucose 6-phosphate + NADP+ => 6-phospho-D-glucono-1,5-lactone + H+ + NADPH in the cytosol. glucose 6-phosphate dehydrogenase, encoded by Vibrio_campbellii_ATCC_BAA_1116__.RAST.CDS.282.
- ATP + D-gluconate => 6-Phospho-D-gluconate + ADP + H+ in the cytosol. gluconokinase (EC 2.7.1.12), encoded by Vibrio_campbellii_ATCC_BAA_1116__.RAST.CDS.2149.
- alpha-D-Ribose 1-phosphate <=> alpha-D-Ribose 5-phosphate in the cytosol. Phosphopentomutase (EC 5.4.2.-, 5.4.2.2, 5.4.2.7), encoded by Vibrio_campbellii_ATCC_BAA_1116__.RAST.CDS.2881.
- ATP + alpha-D-Ribose 5-phosphate <=> AMP + H+ + 5-Phospho-alpha-D-ribose 1-diphosphate in the cytosol. Phosphoribosylpyrophosphate Synthetase (EC 2.7.6.1), encoded by Vibrio_campbellii_ATCC_BAA_1116__.RAST.CDS.1445.
- ATP + D-ribose => ADP + H+ + alpha-D-Ribose 5-phosphate in the cytosol. Ribokinase (EC 2.7.1.15), encoded by Vibrio_campbellii_ATCC_BAA_1116__.RAST.CDS.4277.